Protein glycosylation in Arboricoccus pini

Class: Protein modification. Proteins placed by automatic annotation (unreviewed entries).

Other members. Genes: SAMN07250955_12044 (A0A212S228)
